Glycerophospholipid metabolism in Fructobacillus tropaeoli F214 1
Subsystem of AGORA2 Fructobacillus tropaeoli F214 1, a genome-scale metabolic model of Fructobacillus tropaeoli F214 1, version 2.01. It holds 106 reactions and 11 genes.

1. 14-methyl-hexa-decanoyl-ACP[acyl-carrier-protein] transferase (AIHPDCOATA), EC 2.3.1.180
   14-methyl-hexa-decanoyl-ACP + CoA <=> acyl carrier protein + fa12coa,Anteiso-C17:0 CoA Anteisoheptadecanoyl-CoA  (cytosol)
   Genes: AOQ32_RS06785 or AOQ32_RS04520

2. 2-methylbutanoyl-CoA[acyl-carrier-protein] transferase (2MBCOATA), EC 2.3.1.180
   2-methylbutanoyl-CoA(4-) + acyl carrier protein <=> 2-methylbutanoyl-ACP,2-methylbutyryl-ACP + CoA  (cytosol)
   Genes: AOQ32_RS06785 or AOQ32_RS04520

3. 12-methyl-tetra-decanoyl-ACP[acyl-carrier-protein] transferase (AIPDCOATA), EC 2.3.1.180
   12-methyl-tetra-decanoyl-ACP + CoA <=> acyl carrier protein + fa4coa,Anteiso-C15:0 CoA Anteisopentadecanoyl-CoA  (cytosol)
   Genes: AOQ32_RS04520 or AOQ32_RS06785

4. 2-methylpropionyl-CoA[acyl-carrier-protein] transferase (IBCOATA), EC 2.3.1.180
   acyl carrier protein + isobutyryl-CoA(4-) <=> 2-methylpropionyl-ACP,isobutyryl-ACP + CoA  (cytosol)
   Genes: AOQ32_RS04520 or AOQ32_RS06785

5. 14-methyl-pentadecanoyl-ACP[acyl-carrier-protein] transferase (IHDCOATA), EC 2.3.1.180
   14-methyl-pentadecanoyl-ACP + CoA <=> acyl carrier protein + fa6coa,Iso-C16:0 CoA Isohexadecanoyl-CoA  (cytosol)
   Genes: AOQ32_RS04520 or AOQ32_RS06785

6. 15-methyl-hexa-decanoyl-ACP[acyl-carrier-protein] transferase (IHPDCOATA), EC 2.3.1.180
   15-methyl-hexa-decanoyl-ACP + CoA <=> acyl carrier protein + fa11coa, Iso-C17:0 CoA Isoheptadecanoyl-CoA  (cytosol)
   Genes: AOQ32_RS04520 or AOQ32_RS06785

7. 13-methyl-tetra-decanoyl-ACP[acyl-carrier-protein] transferase (IPDCOATA), EC 2.3.1.180
   13-methyl-tetra-decanoyl-ACP + CoA <=> acyl carrier protein + fa3coa,Iso-C15:0 CoA Isopentadecanoyl-CoA  (cytosol)
   Genes: AOQ32_RS06785 or AOQ32_RS04520

8. 12-methyl-tridecanoyl-ACP[acyl-carrier-protein] transferase (ITDCOATA), EC 2.3.1.180
   12-methyl-tridecanoyl-ACP + CoA <=> acyl carrier protein + fa1coa,Iso-C14:0 CoA Isotetradecanoyl-CoA  (cytosol)
   Genes: AOQ32_RS04520 or AOQ32_RS06785

9. 3-methylbutanoyl-CoA[acyl-carrier-protein] transferase (IVCOATA), EC 2.3.1.180
   acyl carrier protein + Isovaleryl-CoA <=> 3-methylbutanoyl-ACP,isovaleryl-ACP + CoA  (cytosol)
   Genes: AOQ32_RS04520 or AOQ32_RS06785

10. hexadecanoyl-ACP[acyl-carrier-protein] transferase (PMTCOATA), EC 2.3.1.180
   CoA + Palmitoyl-ACP (n-C16:0ACP) <=> acyl carrier protein + Palmitoyl-CoA (n-C16:0CoA)  (cytosol)
   Genes: AOQ32_RS06785 or AOQ32_RS04520

11. stearyl-ACP[acyl-carrier-protein] transferase (STCOATA), EC 2.3.1.180
   CoA + Octadecanoyl-ACP (n-C18:0ACP) <=> acyl carrier protein + Stearoyl-CoA (n-C18:0CoA)  (cytosol)
   Genes: AOQ32_RS06785 or AOQ32_RS04520

12. tetradecanoyl-ACP[acyl-carrier-protein] transferase (TDCOATA), EC 2.3.1.180
   CoA + Myristoyl-ACP (n-C14:0ACP) <=> acyl carrier protein + Tetradecanoyl-CoA (n-C14:0CoA)  (cytosol)
   Genes: AOQ32_RS06785 or AOQ32_RS04520

13. myristoyl-1-acylglycerol-3-phosphate O-acyltransferase (ACOAAGPAT140), EC 2.3.1.51
   1-tetradecanoyl-sn-glycerol 3-phosphate + Tetradecanoyl-CoA (n-C14:0CoA) => CoA + 1,2-ditetradecanoyl-sn-glycerol 3-phosphate  (cytosol)
   Genes: AOQ32_RS02270

14. CDP-diacylglycerol synthetase (n-C14:0) (DASYN140), EC 2.7.7.41
   CTP + H+ + 1,2-ditetradecanoyl-sn-glycerol 3-phosphate => CDP-1,2-ditetradecanoylglycerol + Diphosphate  (cytosol)
   Genes: AOQ32_RS02560

15. Phosphatidylglycerol synthase (n-C14:0) (PGSA140), EC 2.7.8.5
   CDP-1,2-ditetradecanoylglycerol + Glycerol 3-phosphate => CMP + H+ + Phosphatidylglycerophosphate (ditetradecanoyl, n-C14:0)  (cytosol)
   Genes: AOQ32_RS01725

16. stearoyl-1-acylglycerol-3-phosphate O-acyltransferase (ACOAAGPAT180), EC 2.3.1.51
   1-octadecanoyl-sn-glycerol 3-phosphate + Stearoyl-CoA (n-C18:0CoA) => CoA + 1,2-dioctadecanoyl-sn-glycerol 3-phosphate  (cytosol)
   Genes: AOQ32_RS02270

17. CDP-diacylglycerol synthetase (n-C18:0) (DASYN180), EC 2.7.7.41
   CTP + H+ + 1,2-dioctadecanoyl-sn-glycerol 3-phosphate => CDP-1,2-dioctadecanoylglycerol + Diphosphate  (cytosol)
   Genes: AOQ32_RS02560

18. Phosphatidylglycerol synthase (n-C18:0) (PGSA180), EC 2.7.8.5
   CDP-1,2-dioctadecanoylglycerol + Glycerol 3-phosphate => CMP + H+ + Phosphatidylglycerophosphate (dioctadecanoyl, n-C18:0)  (cytosol)
   Genes: AOQ32_RS01725

19. phosphatidylglycerol phosphate phosphatase (n-C18:0) (PGPP180), EC 3.1.3.27
   H2O + Phosphatidylglycerophosphate (dioctadecanoyl, n-C18:0) => Phosphatidylglycerol (dioctadecanoyl, n-C18:0) + phosphate  (cytosol)

20. stearoyl-cardiolipin synthase (CLPNS180), EC 2.7.8.-
   2 Phosphatidylglycerol (dioctadecanoyl, n-C18:0) <=> cardiolipin (tetraoctadecanoyl, n-C18:0) + Glycerol  (cytosol)
   Genes: AOQ32_RS01160

21. myristoyl-cardiolipin synthase (CLPNS140), EC 2.7.8.-
   2 Phosphatidylglycerol (ditetradecanoyl, n-C14:0) <=> cardiolipin (tetratetradecanoyl, n-C14:0) + Glycerol  (cytosol)
   Genes: AOQ32_RS01160

22. palmitoyl-cardiolipin synthase (CLPNS160), EC 2.7.8.-
   2 Phosphatidylglycerol (dihexadecanoyl, n-C16:0) <=> cardiolipin (tetrahexadecanoyl, n-C16:0) + Glycerol  (cytosol)
   Genes: AOQ32_RS01160

23. anteisopentadecanoyl-cardiolipin synthase (CLPNSAI15), EC 2.7.8.-
   2 Phosphatidylglycerol (12-methyl-tetradecanoyl, anteiso-C15) <=> cardiolipin (12-methyl-tetradecanoyl, anteiso-C15) + Glycerol  (cytosol)
   Genes: AOQ32_RS01160

24. anteisoheptadecanoyl-cardiolipin synthase (CLPNSAI17), EC 2.7.8.-
   2 Phosphatidylglycerol (14-methyl-hexadecanoyl, anteiso-C17) <=> cardiolipin (14-methyl-hexadecanoyl, anteiso-C17) + Glycerol  (cytosol)
   Genes: AOQ32_RS01160

25. isotetradecanoyl-cardiolipin synthase (CLPNSI14), EC 2.7.8.-
   2 Phosphatidylglycerol (12-methyltridecanoyl, iso-C14) <=> cardiolipin (12-methyl-tridecanoyl, iso-C14) + Glycerol  (cytosol)
   Genes: AOQ32_RS01160

26. isopentadecanoyl-cardiolipin synthase (CLPNSI15), EC 2.7.8.-
   2 Phosphatidylglycerol (13-methyltetradecanoyl, iso-C15) <=> cardiolipin (13-methyl-tetradecanoyl, iso-C15) + Glycerol  (cytosol)
   Genes: AOQ32_RS01160

27. isohexadecanoyl-cardiolipin synthase (CLPNSI16), EC 2.7.8.-
   2 Phosphatidylglycerol (14-methylpentadecanoyl, iso-C16) <=> cardiolipin (14-methyl-pentadecanoyl, iso-C16) + Glycerol  (cytosol)
   Genes: AOQ32_RS01160

28. isoheptadecanoyl-cardiolipin synthase (CLPNSI17), EC 2.7.8.-
   2 Phosphatidylglycerol (15-methyl-hexadecanoyl, iso-C17) <=> cardiolipin (15-methyl-hexadecanoyl, iso-C17) + Glycerol  (cytosol)
   Genes: AOQ32_RS01160

29. Phosphatidylserine syntase (n-C18:0) (PSSA180), EC 2.7.8.8
   CDP-1,2-dioctadecanoylglycerol + L-serine => CMP + H+ + phosphatidylserine (dioctadecanoyl, n-C18:0)  (cytosol)

30. Phosphatidylserine decarboxylase (n-C18:0) (PSD180), EC 4.1.1.65
   H+ + phosphatidylserine (dioctadecanoyl, n-C18:0) => CO2 + phosphatidylethanolamine (dioctadecanoyl, n-C18:0)  (cytosol)

31. palmitoyl-1-acylglycerol-3-phosphate O-acyltransferase (ACOAAGPAT160), EC 2.3.1.51
   1-hexadecanoyl-sn-glycerol 3-phosphate + Palmitoyl-CoA (n-C16:0CoA) => CoA + 1,2-dihexadecanoyl-sn-glycerol 3-phosphate  (cytosol)
   Genes: AOQ32_RS02270

32. CDP-diacylglycerol synthetase (n-C16:0) (DASYN160), EC 2.7.7.41
   CTP + H+ + 1,2-dihexadecanoyl-sn-glycerol 3-phosphate => CDP-1,2-dihexadecanoylglycerol + Diphosphate  (cytosol)
   Genes: AOQ32_RS02560

33. Phosphatidylglycerol synthase (n-C16:0) (PGSA160), EC 2.7.8.5
   CDP-1,2-dihexadecanoylglycerol + Glycerol 3-phosphate => CMP + H+ + Phosphatidylglycerophosphate (dihexadecanoyl, n-C16:0)  (cytosol)
   Genes: AOQ32_RS01725

34. isotetradecanoyl-1-acylglycerol-3-phosphate O-acyltransferase (ACOAAGPATI14), EC 2.3.1.51
   1-isotetradecanoyl-sn-glycerol 3-phosphate (12-methyl-tridecanoyl, iso-C14) + fa1coa,Iso-C14:0 CoA Isotetradecanoyl-CoA => CoA + H+ + 1,2-diisotetradecanoyl-sn-glycerol 3-phosphate (12-methyl-tridecanoyl, iso-C14)  (cytosol)
   Genes: AOQ32_RS02270

35. isotetradecanoyl-phosphatidate cytidylyltransferase (DASYNI14), EC 2.7.7.41
   CTP + H+ + 1,2-diisotetradecanoyl-sn-glycerol 3-phosphate (12-methyl-tridecanoyl, iso-C14) => CDP-1,2-diisotetradecanoylglycerol (12-methyl-tridecanoyl, iso-C14) + Diphosphate  (cytosol)
   Genes: AOQ32_RS02560

36. isotetradecanoyl-CDPdiacylglycerolsn-glycerol-3-phosphate 3-phosphatidyltransferase (PGSAI14), EC 2.7.8.5
   CDP-1,2-diisotetradecanoylglycerol (12-methyl-tridecanoyl, iso-C14) + Glycerol 3-phosphate => CMP + H+ + Phosphatidylglycerophosphate (12-methyltridecanoyl, iso-C14)  (cytosol)
   Genes: AOQ32_RS01725

37. isotetradecanoyl-glycerol-3-phosphate O-acyltransferase (G3PATI14), EC 2.3.1.15
   Glycerol 3-phosphate + H+ + fa1coa,Iso-C14:0 CoA Isotetradecanoyl-CoA => 1-isotetradecanoyl-sn-glycerol 3-phosphate (12-methyl-tridecanoyl, iso-C14) + CoA  (cytosol)
   Genes: AOQ32_RS00685 and AOQ32_RS03390

38. isopentadecanoyl-1-acylglycerol-3-phosphate O-acyltransferase (ACOAAGPATI15), EC 2.3.1.51
   1-isopentadecanoyl-sn-glycerol 3-phosphate (13-methyl-tetradecanoyl, iso-C15) + fa3coa,Iso-C15:0 CoA Isopentadecanoyl-CoA => CoA + H+ + 1,2-diisopentadecanoyl-sn-glycerol 3-phosphate (13-methyl-tetradecanoyl, iso-C15)  (cytosol)
   Genes: AOQ32_RS02270

39. isopentadecanoyl-phosphatidate cytidylyltransferase (DASYNI15), EC 2.7.7.41
   CTP + H+ + 1,2-diisopentadecanoyl-sn-glycerol 3-phosphate (13-methyl-tetradecanoyl, iso-C15) => CDP-1,2-diisopentadecanoylglycerol (13-methyl-tetradecanoyl, iso-C15) + Diphosphate  (cytosol)
   Genes: AOQ32_RS02560

40. isopentadecanoyl-CDPdiacylglycerolsn-glycerol-3-phosphate 3-phosphatidyltransferase (PGSAI15), EC 2.7.8.5
   CDP-1,2-diisopentadecanoylglycerol (13-methyl-tetradecanoyl, iso-C15) + Glycerol 3-phosphate => CMP + H+ + Phosphatidylglycerophosphate (13-methyltetradecanoyl, iso-C15)  (cytosol)
   Genes: AOQ32_RS01725

41. isopentadecanoyl-glycerol-3-phosphate O-acyltransferase (G3PATI15), EC 2.3.1.15
   Glycerol 3-phosphate + H+ + fa3coa,Iso-C15:0 CoA Isopentadecanoyl-CoA => 1-isopentadecanoyl-sn-glycerol 3-phosphate (13-methyl-tetradecanoyl, iso-C15) + CoA  (cytosol)
   Genes: AOQ32_RS03390 and AOQ32_RS00685

42. isoheptadecanoyl-1-acylglycerol-3-phosphate O-acyltransferase (ACOAAGPATI17), EC 2.3.1.51
   1-isoheptadecanoyl-sn-glycerol 3-phosphate (15-methyl-hexadecanoyl, iso-C17) + fa11coa, Iso-C17:0 CoA Isoheptadecanoyl-CoA => CoA + 1,2-diisoheptadecanoyl-sn-glycerol 3-phosphate (15-methyl-hexadecanoyl, iso-C17)  (cytosol)
   Genes: AOQ32_RS02270

43. isoheptadecanoyl-phosphatidate cytidylyltransferase (DASYNI17), EC 2.7.7.41
   CTP + H+ + 1,2-diisoheptadecanoyl-sn-glycerol 3-phosphate (15-methyl-hexadecanoyl, iso-C17) => CDP-1,2-diisoheptadecanoylglycerol (15-methyl-hexadecanoyl, iso-C17) + Diphosphate  (cytosol)
   Genes: AOQ32_RS02560

44. isoheptadecanoyl-CDPdiacylglycerolsn-glycerol-3-phosphate 3-phosphatidyltransferase (PGSAI17), EC 2.7.8.5
   CDP-1,2-diisoheptadecanoylglycerol (15-methyl-hexadecanoyl, iso-C17) + Glycerol 3-phosphate => CMP + H+ + Phosphatidylglycerophosphate (15-methyl-hexadecanoyl, iso-C17)  (cytosol)
   Genes: AOQ32_RS01725

45. isoheptadecanoyl-Phosphatidylglycerophosphate phosphohydrolase (PGPPI17), EC 3.1.3.27
   H2O + Phosphatidylglycerophosphate (15-methyl-hexadecanoyl, iso-C17) => Phosphatidylglycerol (15-methyl-hexadecanoyl, iso-C17) + phosphate  (cytosol)

46. isoheptadecanoyl-CDPdiacylglycerol-serine O-phosphatidyltransferase (PSSAI17), EC 2.7.8.8
   CDP-1,2-diisoheptadecanoylglycerol (15-methyl-hexadecanoyl, iso-C17) + L-serine => CMP + H+ + Phosphatidylserine (15-methyl-hexadecanoyl, iso-C17)  (cytosol)

47. isoheptadecanoyl-phosphatidylserine decarboxylase (PSDI17), EC 4.1.1.65
   H+ + Phosphatidylserine (15-methyl-hexadecanoyl, iso-C17) => CO2 + Phosphatidylethanolamine (15-methyl-hexadecanoyl, iso-C17)  (cytosol)

48. isoheptadecanoyl-phosphatidic acid phosphatase (PAI17P), EC 3.1.3.4
   H2O + 1,2-diisoheptadecanoyl-sn-glycerol 3-phosphate (15-methyl-hexadecanoyl, iso-C17) => 1,2-Diisoheptadecanoyl-sn-glycerol + phosphate  (cytosol)

49. isoheptadecanoyl-Diacylglycerol kinase (IHDGK), EC 2.7.1.107
   1,2-Diisoheptadecanoyl-sn-glycerol + ATP => ADP + H+ + 1,2-diisoheptadecanoyl-sn-glycerol 3-phosphate (15-methyl-hexadecanoyl, iso-C17)  (cytosol)
   Genes: AOQ32_RS02020

50. isoheptadecanoyl-glycerol-3-phosphate O-acyltransferase (G3PATI17), EC 2.3.1.15
   Glycerol 3-phosphate + fa11coa, Iso-C17:0 CoA Isoheptadecanoyl-CoA => 1-isoheptadecanoyl-sn-glycerol 3-phosphate (15-methyl-hexadecanoyl, iso-C17) + CoA  (cytosol)
   Genes: AOQ32_RS00685 and AOQ32_RS03390

51. isohexadecanoyl-1-acylglycerol-3-phosphate O-acyltransferase (ACOAAGPATI16), EC 2.3.1.51
   1-isohexadecanoyl-sn-glycerol 3-phosphate (14-methyl-pentadecanoyl, iso-C16) + fa6coa,Iso-C16:0 CoA Isohexadecanoyl-CoA => CoA + H+ + 1,2-diisohexadecanoyl-sn-glycerol 3-phosphate (14-methyl-pentadecanoyl, iso-C16)  (cytosol)
   Genes: AOQ32_RS02270

52. isohexadecanoyl-phosphatidate cytidylyltransferase (DASYNI16), EC 2.7.7.41
   CTP + H+ + 1,2-diisohexadecanoyl-sn-glycerol 3-phosphate (14-methyl-pentadecanoyl, iso-C16) => CDP-1,2-diisohexadecanoylglycerol (14-methyl-pentadecanoyl, iso-C16) + Diphosphate  (cytosol)
   Genes: AOQ32_RS02560

53. isohexadecanoyl-CDPdiacylglycerolsn-glycerol-3-phosphate 3-phosphatidyltransferase (PGSAI16), EC 2.7.8.5
   CDP-1,2-diisohexadecanoylglycerol (14-methyl-pentadecanoyl, iso-C16) + Glycerol 3-phosphate => CMP + H+ + Phosphatidylglycerophosphate (14-methylpentadecanoyl, iso-C16)  (cytosol)
   Genes: AOQ32_RS01725

54. isohexadecanoyl-glycerol-3-phosphate O-acyltransferase (G3PATI16), EC 2.3.1.15
   Glycerol 3-phosphate + H+ + fa6coa,Iso-C16:0 CoA Isohexadecanoyl-CoA => 1-isohexadecanoyl-sn-glycerol 3-phosphate (14-methyl-pentadecanoyl, iso-C16) + CoA  (cytosol)
   Genes: AOQ32_RS00685 and AOQ32_RS03390

55. anteisopentadecanoyl-1-acylglycerol-3-phosphate O-acyltransferase (ACOAAGPATAI15), EC 2.3.1.51
   1-anteisopentadecanoyl-sn-glycerol 3-phosphate (12-methyl-tetradecanoyl, anteiso-C15) + fa4coa,Anteiso-C15:0 CoA Anteisopentadecanoyl-CoA => CoA + H+ + 1,2-dianteisopentadecanoyl-sn-glycerol 3-phosphate (12-methyl-tetradecanoyl, anteiso-C15)  (cytosol)
   Genes: AOQ32_RS02270

56. anteisopentadecanoyl-phosphatidate cytidylyltransferase (DASYNAI15), EC 2.7.7.41
   CTP + H+ + 1,2-dianteisopentadecanoyl-sn-glycerol 3-phosphate (12-methyl-tetradecanoyl, anteiso-C15) => CDP-1,2-dianteisopentadecanoylglycerol (12-methyl-tetradecanoyl, anteiso-C15) + Diphosphate  (cytosol)
   Genes: AOQ32_RS02560

57. anteisopentadecanoyl-CDPdiacylglycerolsn-glycerol-3-phosphate 3-phosphatidyltransferase (PGSAAI15), EC 2.7.8.5
   CDP-1,2-dianteisopentadecanoylglycerol (12-methyl-tetradecanoyl, anteiso-C15) + Glycerol 3-phosphate => CMP + H+ + Phosphatidylglycerophosphate (12-methyl-tetradecanoyl, anteiso-C15)  (cytosol)
   Genes: AOQ32_RS01725

58. anteisopentadecanoyl-glycerol-3-phosphate O-acyltransferase (G3PATAI15), EC 2.3.1.15
   fa4coa,Anteiso-C15:0 CoA Anteisopentadecanoyl-CoA + Glycerol 3-phosphate + H+ => 1-anteisopentadecanoyl-sn-glycerol 3-phosphate (12-methyl-tetradecanoyl, anteiso-C15) + CoA  (cytosol)
   Genes: AOQ32_RS00685 and AOQ32_RS03390

59. anteisoheptadecanoyl-1-acylglycerol-3-phosphate O-acyltransferase (ACOAAGPATAI17), EC 2.3.1.51
   1-anteisoheptadecanoyl-sn-glycerol 3-phosphate (14-methyl-hexadecanoyl, anteiso-C17) + fa12coa,Anteiso-C17:0 CoA Anteisoheptadecanoyl-CoA => CoA + 1,2-dianteisoheptadecanoyl-sn-glycerol 3-phosphate (14-methyl-hexadecanoyl, anteiso-C17)  (cytosol)
   Genes: AOQ32_RS02270

60. anteisoheptadecanoyl-phosphatidate cytidylyltransferase (DASYNAI17), EC 2.7.7.41
   CTP + H+ + 1,2-dianteisoheptadecanoyl-sn-glycerol 3-phosphate (14-methyl-hexadecanoyl, anteiso-C17) => CDP-1,2-dianteisoheptadecanoylglycerol (14-methyl-hexadecanoyl, anteiso-C17) + Diphosphate  (cytosol)
   Genes: AOQ32_RS02560

61. anteisoheptadecanoyl-CDPdiacylglycerolsn-glycerol-3-phosphate 3-phosphatidyltransferase (PGSAAI17), EC 2.7.8.5
   CDP-1,2-dianteisoheptadecanoylglycerol (14-methyl-hexadecanoyl, anteiso-C17) + Glycerol 3-phosphate => CMP + H+ + Phosphatidylglycerophosphate (14-methyl-hexadecanoyl, anteiso-C17)  (cytosol)
   Genes: AOQ32_RS01725

62. anteisoheptadecanoyl-Phosphatidylglycerophosphate phosphohydrolase (PGPPAI17), EC 3.1.3.27
   H2O + Phosphatidylglycerophosphate (14-methyl-hexadecanoyl, anteiso-C17) => Phosphatidylglycerol (14-methyl-hexadecanoyl, anteiso-C17) + phosphate  (cytosol)

63. anteisoheptadecanoyl-CDPdiacylglycerol-serine O-phosphatidyltransferase (PSSAAI17), EC 2.7.8.8
   CDP-1,2-dianteisoheptadecanoylglycerol (14-methyl-hexadecanoyl, anteiso-C17) + L-serine => CMP + H+ + Phosphatidylserine (14-methyl-hexadecanoyl, anteiso-C17)  (cytosol)

64. anteisoheptadecanoyl-phosphatidylserine decarboxylase (PSDAI17), EC 4.1.1.65
   H+ + Phosphatidylserine (14-methyl-hexadecanoyl, anteiso-C17) => CO2 + Phosphatidylethanolamine (14-methyl-hexadecanoyl, anteiso-C17)  (cytosol)

65. anteisoheptadecanoyl-phosphatidic acid phosphatase (PAAI17P), EC 3.1.3.4
   H2O + 1,2-dianteisoheptadecanoyl-sn-glycerol 3-phosphate (14-methyl-hexadecanoyl, anteiso-C17) => 1,2-Dianteisoheptadecanoyl-sn-glycerol + phosphate  (cytosol)

66. anteisoheptadecanoyl-UDP-glucosyltransferase (monoglucosyl) (AIHDUDPMG)
   1,2-Dianteisoheptadecanoyl-sn-glycerol + UDPglucose <=> H+ + Monoglucosyl-1,2 dianteisoheptadecanoylglycerol + UDP  (cytosol)

67. anteisoheptadecanoyl-UDP-glucosyltransferase (diglucosyl) (AIHDUPDG)
   Monoglucosyl-1,2 dianteisoheptadecanoylglycerol + UDPglucose <=> Diglucosyl-1,2 dianteisoheptadecanoylglycerol + H+ + UDP  (cytosol)

68. anteisoheptadecanoyl-Diacylglycerol kinase (IAHDGK), EC 2.7.1.107
   1,2-Dianteisoheptadecanoyl-sn-glycerol + ATP => ADP + H+ + 1,2-dianteisoheptadecanoyl-sn-glycerol 3-phosphate (14-methyl-hexadecanoyl, anteiso-C17)  (cytosol)
   Genes: AOQ32_RS02020

69. anteisoheptadecanoyl-glycerol-3-phosphate O-acyltransferase (G3PATAI17), EC 2.3.1.15
   fa12coa,Anteiso-C17:0 CoA Anteisoheptadecanoyl-CoA + Glycerol 3-phosphate => 1-anteisoheptadecanoyl-sn-glycerol 3-phosphate (14-methyl-hexadecanoyl, anteiso-C17) + CoA  (cytosol)
   Genes: AOQ32_RS00685 and AOQ32_RS03390

70. apolipoprotein N acyl transferase (APAT), EC 2.3.1.-
   Acetyl-CoA + H2O + 2,3,4,5-Tetrahydrodipicolinate <=> N Acetyl L 2 amino 6 oxopimelate + CoA  (cytosol)
   Genes: AOQ32_RS00840

71. diacylglycerol kinase (n-C12:0) (DAGK120), EC 2.7.1.107
   1,2-Diacyl-sn-glycerol (didodecanoyl, n-C12:0) + ATP => ADP + H+ + 1,2-didodecanoyl-sn-glycerol 3-phosphate  (cytosol)
   Genes: AOQ32_RS02020

72. CDP-diacylglycerol synthetase (n-C12:0) (DASYN120), EC 2.7.7.41
   CTP + H+ + 1,2-didodecanoyl-sn-glycerol 3-phosphate => CDP-1,2-didodecanoylglycerol + Diphosphate  (cytosol)
   Genes: AOQ32_RS02560

73. Phosphatidylglycerol synthase (n-C12:0) (PGSA120), EC 2.7.8.5
   CDP-1,2-didodecanoylglycerol + Glycerol 3-phosphate => CMP + H+ + Phosphatidylglycerophosphate (didodecanoyl, n-C12:0)  (cytosol)
   Genes: AOQ32_RS01725

74. diacylglycerol kinase (n-C14:0) (DAGK140), EC 2.7.1.107
   1,2-Diacyl-sn-glycerol (ditetradecanoyl, n-C14:0) + ATP => ADP + H+ + 1,2-ditetradecanoyl-sn-glycerol 3-phosphate  (cytosol)
   Genes: AOQ32_RS02020

75. diacylglycerol kinase (n-C14:1) (DAGK141), EC 2.7.1.107
   1,2-Diacyl-sn-glycerol (ditetradec-7-enoyl, n-C14:1) + ATP => ADP + H+ + 1,2-ditetradec-7-enoyl-sn-glycerol 3-phosphate  (cytosol)
   Genes: AOQ32_RS02020

76. CDP-diacylglycerol synthetase (n-C14:1) (DASYN141), EC 2.7.7.41
   CTP + H+ + 1,2-ditetradec-7-enoyl-sn-glycerol 3-phosphate => CDP-1,2-ditetradec-7-enoylglycerol + Diphosphate  (cytosol)
   Genes: AOQ32_RS02560

77. Phosphatidylglycerol synthase (n-C14:1) (PGSA141), EC 2.7.8.5
   CDP-1,2-ditetradec-7-enoylglycerol + Glycerol 3-phosphate => CMP + H+ + Phosphatidylglycerophosphate (ditetradec-7-enoyl, n-C14:1)  (cytosol)
   Genes: AOQ32_RS01725

78. diacylglycerol kinase (n-C16:0) (DAGK160), EC 2.7.1.107
   1,2-Diacyl-sn-glycerol (dihexadecanoyl, n-C16:0) + ATP => ADP + H+ + 1,2-dihexadecanoyl-sn-glycerol 3-phosphate  (cytosol)
   Genes: AOQ32_RS02020

79. diacylglycerol kinase (n-C16:1) (DAGK161), EC 2.7.1.107
   1,2-Diacyl-sn-glycerol (dihexadec-9-enoyl, n-C16:1) + ATP => ADP + H+ + 1,2-dihexadec-9-enoyl-sn-glycerol 3-phosphate  (cytosol)
   Genes: AOQ32_RS02020

80. CDP-diacylglycerol synthetase (n-C16:1) (DASYN161), EC 2.7.7.41
   CTP + H+ + 1,2-dihexadec-9-enoyl-sn-glycerol 3-phosphate => CDP-1,2-dihexadec-9-enoylglycerol + Diphosphate  (cytosol)
   Genes: AOQ32_RS02560

81. Phosphatidylglycerol synthase (n-C16:1) (PGSA161), EC 2.7.8.5
   CDP-1,2-dihexadec-9-enoylglycerol + Glycerol 3-phosphate => CMP + H+ + Phosphatidylglycerophosphate (dihexadec-9-enoyl, n-C16:1)  (cytosol)
   Genes: AOQ32_RS01725

82. diacylglycerol kinase (n-C18:0) (DAGK180), EC 2.7.1.107
   1,2-Diacyl-sn-glycerol (dioctadecanoyl, n-C18:0) + ATP => ADP + H+ + 1,2-dioctadecanoyl-sn-glycerol 3-phosphate  (cytosol)
   Genes: AOQ32_RS02020

83. diacylglycerol kinase (n-C18:1) (DAGK181), EC 2.7.1.107
   1,2-Diacyl-sn-glycerol (dioctadec-11-enoyl, n-C18:1) + ATP => ADP + H+ + 1,2-dioctadec-11-enoyl-sn-glycerol 3-phosphate  (cytosol)
   Genes: AOQ32_RS02020

84. CDP-diacylglycerol synthetase (n-C18:1) (DASYN181), EC 2.7.7.41
   CTP + H+ + 1,2-dioctadec-11-enoyl-sn-glycerol 3-phosphate => CDP-1,2-dioctadec-11-enoylglycerol + Diphosphate  (cytosol)
   Genes: AOQ32_RS02560

85. Phosphatidylglycerol synthase (n-C18:1) (PGSA181), EC 2.7.8.5
   CDP-1,2-dioctadec-11-enoylglycerol + Glycerol 3-phosphate => CMP + H+ + Phosphatidylglycerophosphate (dioctadec-11-enoyl, n-C18:1)  (cytosol)
   Genes: AOQ32_RS01725

86. glycerol-3-phosphate acyltransferase (C12:0) (G3PAT120), EC 2.3.1.15
   Dodecanoyl-ACP (n-C12:0ACP) + Glycerol 3-phosphate => 1-acyl-sn-glycerol 3-phosphate(2-) + acyl carrier protein  (cytosol)
   Genes: AOQ32_RS00685 and AOQ32_RS03390

87. 1-tetradecanoyl-sn-glycerol 3-phosphate O-acyltransferase (n-C12:0) (AGPAT120), EC 2.3.1.51
   1-acyl-sn-glycerol 3-phosphate(2-) + Dodecanoyl-ACP (n-C12:0ACP) => acyl carrier protein + 1,2-didodecanoyl-sn-glycerol 3-phosphate  (cytosol)
   Genes: AOQ32_RS02270

88. glycerol-3-phosphate acyltransferase (C14:0) (G3PAT140), EC 2.3.1.15
   Glycerol 3-phosphate + Myristoyl-ACP (n-C14:0ACP) => 1-tetradecanoyl-sn-glycerol 3-phosphate + acyl carrier protein  (cytosol)
   Genes: AOQ32_RS03390 and AOQ32_RS00685

89. 1-tetradecanoyl-sn-glycerol 3-phosphate O-acyltransferase (n-C14:0) (AGPAT140), EC 2.3.1.51
   1-tetradecanoyl-sn-glycerol 3-phosphate + Myristoyl-ACP (n-C14:0ACP) => acyl carrier protein + 1,2-ditetradecanoyl-sn-glycerol 3-phosphate  (cytosol)
   Genes: AOQ32_RS02270

90. glycerol-3-phosphate acyltransferase (C14:1) (G3PAT141), EC 2.3.1.15
   Glycerol 3-phosphate + cis-tetradec-7-enoyl-[acyl-carrier protein] (n-C14:1) => 1-tetradec-7-enoyl-sn-glycerol 3-phosphate + acyl carrier protein  (cytosol)
   Genes: AOQ32_RS00685 and AOQ32_RS03390

91. 1-tetradec-7-enoyl-sn-glycerol 3-phosphate O-acyltransferase (n-C14:1) (AGPAT141), EC 2.3.1.51
   1-tetradec-7-enoyl-sn-glycerol 3-phosphate + cis-tetradec-7-enoyl-[acyl-carrier protein] (n-C14:1) => acyl carrier protein + 1,2-ditetradec-7-enoyl-sn-glycerol 3-phosphate  (cytosol)
   Genes: AOQ32_RS02270

92. glycerol-3-phosphate acyltransferase (C16:0) (G3PAT160), EC 2.3.1.15
   Glycerol 3-phosphate + Palmitoyl-ACP (n-C16:0ACP) => 1-hexadecanoyl-sn-glycerol 3-phosphate + acyl carrier protein  (cytosol)
   Genes: AOQ32_RS03390 and AOQ32_RS00685

93. 1-hexadecanoyl-sn-glycerol 3-phosphate O-acyltransferase (n-C16:0) (AGPAT160), EC 2.3.1.51
   1-hexadecanoyl-sn-glycerol 3-phosphate + Palmitoyl-ACP (n-C16:0ACP) => acyl carrier protein + 1,2-dihexadecanoyl-sn-glycerol 3-phosphate  (cytosol)
   Genes: AOQ32_RS02270

94. glycerol-3-phosphate acyltransferase (C16:1) (G3PAT161), EC 2.3.1.15
   Glycerol 3-phosphate + cis-hexadec-9-enoyl-[acyl-carrier protein] (n-C16:1) => 1-hexadec-9-enoyl-sn-glycerol 3-phosphate + acyl carrier protein  (cytosol)
   Genes: AOQ32_RS03390 and AOQ32_RS00685

95. 1-hexadec-7-enoyl-sn-glycerol 3-phosphate O-acyltransferase (n-C16:1) (AGPAT161), EC 2.3.1.51
   1-hexadec-9-enoyl-sn-glycerol 3-phosphate + cis-hexadec-9-enoyl-[acyl-carrier protein] (n-C16:1) => acyl carrier protein + 1,2-dihexadec-9-enoyl-sn-glycerol 3-phosphate  (cytosol)
   Genes: AOQ32_RS02270

96. glycerol-3-phosphate acyltransferase (C18:0) (G3PAT180), EC 2.3.1.15
   Glycerol 3-phosphate + Octadecanoyl-ACP (n-C18:0ACP) => 1-octadecanoyl-sn-glycerol 3-phosphate + acyl carrier protein  (cytosol)
   Genes: AOQ32_RS00685 and AOQ32_RS03390

97. 1-octadecanoyl-sn-glycerol 3-phosphate O-acyltransferase (n-C18:0) (AGPAT180), EC 2.3.1.51
   1-octadecanoyl-sn-glycerol 3-phosphate + Octadecanoyl-ACP (n-C18:0ACP) => acyl carrier protein + 1,2-dioctadecanoyl-sn-glycerol 3-phosphate  (cytosol)
   Genes: AOQ32_RS02270

98. glycerol-3-phosphate acyltransferase (C18:1) (G3PAT181), EC 2.3.1.15
   Glycerol 3-phosphate + cis-octadec-11-enoyl-[acyl-carrier protein] (n-C18:1) => 1-octadec-11-enoyl-sn-glycerol 3-phosphate + acyl carrier protein  (cytosol)
   Genes: AOQ32_RS00685 and AOQ32_RS03390

99. 1-octadec-7-enoyl-sn-glycerol 3-phosphate O-acyltransferase (n-C18:1) (AGPAT181), EC 2.3.1.51
   1-octadec-11-enoyl-sn-glycerol 3-phosphate + cis-octadec-11-enoyl-[acyl-carrier protein] (n-C18:1) => acyl carrier protein + 1,2-dioctadec-11-enoyl-sn-glycerol 3-phosphate  (cytosol)
   Genes: AOQ32_RS02270

100. glycerol-3-phosphate cytidylyltransferase (G3PCT), EC 2.7.7.39
   CTP + Glycerol 3-phosphate + H+ => CDPglycerol + Diphosphate  (cytosol)

101. Glycerol-3-Phosphate Dehydrogenase (NAD) (G3PD1), EC 1.1.1.94
   Glycerol 3-phosphate + NAD+ <=> Dihydroxyacetone phosphate + H+ + NADH  (cytosol)
   Genes: AOQ32_RS01675

102. glycerol-3-phosphate dehydrogenase (NADP) (G3PD2), EC 1.1.1.94
   Glycerol 3-phosphate + NADP+ => Dihydroxyacetone phosphate + H+ + NADPH  (cytosol)
   Genes: AOQ32_RS01675

103. anteisopentadecanoyl-Diacylglycerol kinase (IAPDGK), EC 2.7.1.107
   1,2-Dianteisopentadecanoyl-sn-glycerol + ATP => ADP + H+ + 1,2-dianteisopentadecanoyl-sn-glycerol 3-phosphate (12-methyl-tetradecanoyl, anteiso-C15)  (cytosol)
   Genes: AOQ32_RS02020

104. isohexadecanoyl-Diacylglycerol kinase (IHXDGK), EC 2.7.1.107
   1,2-Diisohexadecanoyl-sn-glycerol + ATP => ADP + H+ + 1,2-diisohexadecanoyl-sn-glycerol 3-phosphate (14-methyl-pentadecanoyl, iso-C16)  (cytosol)
   Genes: AOQ32_RS02020

105. isopentadecanoyl-Diacylglycerol kinase (IPDGK), EC 2.7.1.107
   1,2-Diisopentadecanoyl-sn-glycerol + ATP => ADP + H+ + 1,2-diisopentadecanoyl-sn-glycerol 3-phosphate (13-methyl-tetradecanoyl, iso-C15)  (cytosol)
   Genes: AOQ32_RS02020

106. isotetradecanoyl-Diacylglycerol kinase (ITDGK), EC 2.7.1.107
   1,2-Diisotetradecanoyl-sn-glycerol + ATP => ADP + H+ + 1,2-diisotetradecanoyl-sn-glycerol 3-phosphate (12-methyl-tridecanoyl, iso-C14)  (cytosol)
   Genes: AOQ32_RS02020

Genes: AOQ32_RS06785, AOQ32_RS04520, AOQ32_RS02270, AOQ32_RS00840, AOQ32_RS01160, AOQ32_RS02020, AOQ32_RS02560, AOQ32_RS00685, AOQ32_RS03390, AOQ32_RS01675, AOQ32_RS01725